Organism: Manihot esculenta
Source: MapMan bin assignment (MapMan store resource 540)

Genes assigned to this bin (2):
- LOC110618139 (alpha-mannosidase I MNS5)
- LOC110611667 (alpha-mannosidase I MNS4)

MapMan bin: Protein homeostasis > protein quality control > ER Quality Control (ERQC) machinery > calnexin/calreticulin chaperone system > alpha-1,2 exomannosidase (MNL)
Identifier: 19.1.1.1.4
Parent bin: Protein homeostasis > protein quality control > ER Quality Control (ERQC) machinery > calnexin/calreticulin chaperone system
